Dimethylallyl diphosphate biosynthesis in Algoriphagus boritolerans DSM 17298 = JCM 18970

Class: Isoprenoid biosynthesis. Proteins placed by automatic annotation (unreviewed entries).

Sub-pathway: dimethylallyl diphosphate from (2E)-4-hydroxy-3-methylbutenyl diphosphate
Step 1 of 1: 4-hydroxy-3-methylbut-2-enyl diphosphate reductase (EC 1.17.7.4). Genes: ispH (SAMN03080598_01322, A0A1H5UQQ7), ispH (SAMN03080598_01551, A0A1H5V6H9)
  isopentenyl diphosphate + 2 oxidized [2Fe-2S]-[ferredoxin] + H2O = (2E)-4-hydroxy-3-methylbut-2-enyl diphosphate + 2 reduced [2Fe-2S]-[ferredoxin] + 2 H(+) [RHEA:24488]
  dimethylallyl diphosphate + 2 oxidized [2Fe-2S]-[ferredoxin] + H2O = (2E)-4-hydroxy-3-methylbut-2-enyl diphosphate + 2 reduced [2Fe-2S]-[ferredoxin] + 2 H(+) [RHEA:24825]
